A KEGG organism pathway
Organism: Pseudomonas phoenicis 1P02AnB
Genes are placed on KEGG's reference pathway by orthology. The organism may not use every step.
Only part of this genome's gene assignments is listed here.

## Reactions
- Chorismate => Anthranilate. Chorismate + L-Glutamine <=> Anthranilate + Pyruvate + L-Glutamate (R00986, EC 4.1.3.27). Catalysed by anthranilate synthase component I: trpE (AA0Z93_09075).

Name of this pathway: Phenazine biosynthesis - Pseudomonas phoenicis 1P02AnB
KEGG pathway pphz00405
Class: Metabolism > Biosynthesis of other secondary metabolites
